Glutathione biosynthesis in Lysobacter antibioticus

Class: Sulfur metabolism. Proteins placed by automatic annotation (unreviewed entries).

Sub-pathway: glutathione from L-cysteine and L-glutamate
Step 2 of 2: glutathione synthase (EC 6.3.2.3). Genes: gshB (LA76x_4076, A0A0S2E436)
  gamma-L-glutamyl-L-cysteine + glycine + ATP = glutathione + ADP + phosphate + H(+) [RHEA:13557]
